Oxalate degradation in Streptomyces sporangiiformans

Class: Metabolic intermediate degradation. Proteins placed by automatic annotation (unreviewed entries).

Sub-pathway: CO(2) and formate from oxalate
Step 1 of 2: formyl-CoA transferase (EC 2.8.3.16). Genes: frc (FGD71_014240, A0A505DI95)
  formyl-CoA + oxalate = oxalyl-CoA + formate [RHEA:16545]
